A KEGG organism pathway
Organism: Hylobates moloch (silvery gibbon) (Eukaryotes > Animals > Mammals > Primates)
Derived from the reference map by orthology, which does not show that the pathway is active here.

Interactions and regulation (reference wiring, genes placed by orthology)
* Key: -> activation, -| inhibition, => induced expression, =| repressed expression, --- binding, -+- dissociation, ..> indirect effect, -/- lost interaction, ... state change.
* EGF -> EGFR group (EGFR, PDGFRA, PDGFRB, KIT, INSR)
* EGFR group -> GRB2; SHC1 group (SHC1, SHC3, SHC4, 116464630 [SHC2]); GAB1/GAB2; PTPN11/116466981 [PTPN11]/116813270 [PTPN11]; PIK3CB group (PIK3CB, PIK3CA, PIK3CD, PIK3R1, PIK3R3, PIK3R2)
* SHC1 group -> SOS1/SOS2
* SOS1/SOS2 -> HRAS group (HRAS, KRAS, NRAS, MRAS, RRAS, RRAS2)
* HRAS group -> RALGDS/116459240 [RALGDS]
* RALGDS/116459240 [RALGDS] -> RALA/RALB
* RALA/RALB -> PLD2
* PLD2 -> Phosphatidate
* Phosphatidate -> MTOR; SPHK2/SPHK1; RAF1; PIP5K1B group (PIP5K1B, PIP5K1A, PIP5K1C, 116460204 [PIP5K])
* RAF1 -> MAP2K1/MAP2K2/116814342 [MAP2K2] (phosphorylation)
* MAP2K1/MAP2K2/116814342 [MAP2K2] -> MAPK1/MAPK3 (phosphorylation)
* SPHK2/SPHK1 -> Sphingosine 1-phosphate
* PIP5K1B group -> 1-Phosphatidyl-D-myo-inositol 4,5-bisphosphate
* 1-Phosphatidyl-D-myo-inositol 4,5-bisphosphate -> PLD2
* GRB2 -> SOS1/SOS2
* PTPN11/116466981 [PTPN11]/116813270 [PTPN11] -> SOS1/SOS2
* GAB1/GAB2 -> SOS1/SOS2
* PIK3CB group -> Phosphatidylinositol-3,4,5-trisphosphate
* Phosphatidylinositol-3,4,5-trisphosphate -> AKT3/AKT2/AKT1; ARF1/ARF6/116477809 [ARF1_2]; RHOA/116469279 [RHOA]
* AKT3/AKT2/AKT1 -| TSC1/TSC2 (phosphorylation)
* TSC1/TSC2 -| RHEB
* RHEB -> MTOR
* RHOA/116469279 [RHOA] -> PLD2
* ARF1/ARF6/116477809 [ARF1_2] -> PLD2
* PDGFA group (PDGFA, PDGFB, PDGFD, 116463464 [PDGFC_D], 116463488 [PDGFC_D]) -> EGFR group
* KITLG -> EGFR group
* PLCG1/PLCG2 -> D-myo-Inositol 1,4,5-trisphosphate; Diacylglycerol
* Diacylglycerol -> PRKCA
* PRKCA -> PLD2
* F2 -> AGTR1 group (AGTR1, F2R, GRM2, GRM3, GRM4, GRM5, GRM6, GRM7, GRM8, AVPR1A, AVPR1B, AVPR2, LPAR1, LPAR2, LPAR3, LPAR4, LPAR5, LPAR6, PTGFR, CXCR1, CXCR2, 116463111 [GRM1], 116463144 [GRM1], 116810665 [CXCR1])
* AGTR1 group -> PLCB4 group (PLCB4, PLCB1, PLCB3, PLCB2) (indirect effect)
* AGTR1 group -> GNA12; GNA13; 116463273 [GNAS] group (116463273 [GNAS], 116463274 [GNAS], 116463360 [GNAS], 116463361 [GNAS], 116812065 [GNAS])
* GNA12 -> PTK2B
* PTK2B -> RHOA/116469279 [RHOA]
* PLCB4 group -> Diacylglycerol
* 116463273 [GNAS] group -> ADCY1 group (ADCY1, ADCY2, ADCY3, ADCY4, ADCY5, ADCY6, ADCY7, ADCY8, ADCY9)
* ADCY1 group -> 3',5'-Cyclic AMP
* 3',5'-Cyclic AMP -> RAPGEF4/116461620 [RAPGEF3]
* RAPGEF4/116461620 [RAPGEF3] -> RRAS/RRAS2
* RRAS/RRAS2 -> PLD2
* GNA13 -> PIK3CG/PIK3R5/PIK3R6
* PIK3CG/PIK3R5/PIK3R6 -> Phosphatidylinositol-3,4,5-trisphosphate
* Phosphatidylinositol-3,4,5-trisphosphate -> CYTH4 group (CYTH4, CYTH2, CYTH1, CYTH3)
* CYTH4 group -> ARF1/116477809 [ARF1_2]
* ARF1/116477809 [ARF1_2] -> PLD2
* AGT -> AGTR1 group
* FCER1A/MS4A2/FCER1G -> FYN; SYK
* FYN -> GAB2 (phosphorylation)
* GAB2 -> PIK3CB group
* SYK -> GAB2 (phosphorylation)
* AVP -> AGTR1 group
* Prostaglandin F2alpha -> AGTR1 group
* 1-Acyl-sn-glycerol 3-phosphate -> AGTR1 group
* L-Glutamate -> AGTR1 group
* CXCL8 -> AGTR1 group

Genes
* PIP5K1B (116459424): phosphatidylinositol 4-phosphate 5-kinase type-1 beta [K00889; EC 2.7.1.68]
* 116460204: phosphatidylinositol 4-phosphate 5-kinase type-1 alpha-like [K00889; EC 2.7.1.68]
* PIP5K1A (116469450): phosphatidylinositol 4-phosphate 5-kinase type-1 alpha isoform X1 [K00889; EC 2.7.1.68]
* PIP5K1C (116482888): phosphatidylinositol 4-phosphate 5-kinase type-1 gamma isoform X1 [K00889; EC 2.7.1.68]
* DGKQ (116456605): LOW QUALITY PROTEIN: diacylglycerol kinase theta [K00901; EC 2.7.1.107]
* DGKH (116467211): diacylglycerol kinase eta isoform X2 [K00901; EC 2.7.1.107]
* DGKE (116474382): diacylglycerol kinase epsilon isoform X1 [K00901; EC 2.7.1.107]
* DGKZ (116476299): diacylglycerol kinase zeta isoform X1 [K00901; EC 2.7.1.107]
* DGKG (116479935): diacylglycerol kinase gamma isoform X1 [K00901; EC 2.7.1.107]
* DGKA (116480939): diacylglycerol kinase alpha isoform X7 [K00901; EC 2.7.1.107]
* DGKD (116810049): diacylglycerol kinase delta [K00901; EC 2.7.1.107]
* DGKK (116811296): diacylglycerol kinase kappa [K00901; EC 2.7.1.107]
* DGKB (116813482): diacylglycerol kinase beta isoform X1 [K00901; EC 2.7.1.107]
* DGKI (116814404): diacylglycerol kinase iota isoform X2 [K00901; EC 2.7.1.107]
* PIK3CB (116462105): phosphatidylinositol 4,5-bisphosphate 3-kinase catalytic subunit beta isoform isoform X1 [K00922; EC 2.7.1.153]
* PIK3CA (116481263): phosphatidylinositol 4,5-bisphosphate 3-kinase catalytic subunit alpha isoform isoform X1 [K00922; EC 2.7.1.153]
* PIK3CD (116812889): phosphatidylinositol 4,5-bisphosphate 3-kinase catalytic subunit delta isoform isoform X1 [K00922; EC 2.7.1.153]
* PLPP3 (116458113): phospholipid phosphatase 3 [K01080; EC 3.1.3.4, 3.1.3.113, 3.1.3.114, 3.1.3.115]
* PLPP1 (116462701): phospholipid phosphatase 1 [K01080; EC 3.1.3.4, 3.1.3.113, 3.1.3.114, 3.1.3.115]
* PLD2 (116459068): phospholipase D2 [K01115; EC 3.1.4.4]
* PLCG1 (116461010): 1-phosphatidylinositol 4,5-bisphosphate phosphodiesterase gamma-1 isoform X1 [K01116; EC 3.1.4.11]
* F2 (116476292): prothrombin [K01313; EC 3.4.21.5]
* DNM3 (116473232): dynamin-3 isoform X1 [K01528; EC 3.6.5.5]
* DNM1 (116475712): dynamin-1 isoform X1 [K01528; EC 3.6.5.5]
* PIK3R1 (116462749): phosphatidylinositol 3-kinase regulatory subunit alpha isoform X1 [K02649]
* PIK3R3 (116473104): phosphatidylinositol 3-kinase regulatory subunit gamma isoform X2 [K02649]
* PIK3R2 (116478691): phosphatidylinositol 3-kinase regulatory subunit beta [K02649]
* PRKCA (116483969): protein kinase C alpha type [K02677; EC 2.7.11.13]
* HRAS (116466571): GTPase HRas isoform X3 [K02833]
* SOS1 (116484062): son of sevenless homolog 1 isoform X1 [K03099]
* SOS2 (116484470): son of sevenless homolog 2 isoform X1 [K03099]
* F2R (116471090): proteinase-activated receptor 1 [K03914]
* AGTR1 (116480239): type-1 angiotensin II receptor [K04166]
* CXCR1 (116810311): C-X-C chemokine receptor type 1 [K04175]
* 116810665: C-X-C chemokine receptor type 1 [K04175]
* AVPR1A (116480173): vasopressin V1a receptor [K04226]
* AVPR1B (116457812): vasopressin V1b receptor [K04227]
* AVPR2 (116464707): arginine vasopressin receptor 2 [K04228]
* PTGFR (116469851): prostaglandin F2-alpha receptor isoform X1 [K04262]
* LPAR6 (116467262): lysophosphatidic acid receptor 6 [K04273]
* LPAR4 (116811340): lysophosphatidic acid receptor 4 [K04275]
* LPAR1 (116475535): lysophosphatidic acid receptor 1 [K04289]
* LPAR2 (116478752): lysophosphatidic acid receptor 2 [K04291]
* LPAR3 (116468390): lysophosphatidic acid receptor 3 [K04294]
* GNA12 (116810819): guanine nucleotide-binding protein subunit alpha-12 [K04346]
* RAPGEF4 (116810653): rap guanine nucleotide exchange factor 4 isoform X1 [K04351]
* EGF (116479721): pro-epidermal growth factor isoform X1 [K04357]
* PDGFA (116462932): platelet-derived growth factor subunit A isoform X1 [K04359]
* EGFR (116812436): epidermal growth factor receptor [K04361; EC 2.7.10.1]
* PDGFRA (116467343): platelet-derived growth factor receptor alpha [K04363; EC 2.7.10.1]
* GRB2 (116484153): growth factor receptor-bound protein 2 [K04364]
* RAF1 (116466754): RAF proto-oncogene serine/threonine-protein kinase isoform X1 [K04366; EC 2.7.11.1]
* MAP2K1 (116482295): dual specificity mitogen-activated protein kinase kinase 1 [K04368; EC 2.7.12.2]
* MAP2K2 (116483548): dual specificity mitogen-activated protein kinase kinase 2 [K04369; EC 2.7.12.2]
* 116814342: dual specificity mitogen-activated protein kinase kinase 2-like [K04369; EC 2.7.12.2]
* MAPK1 (116459126): mitogen-activated protein kinase 1 [K04371; EC 2.7.11.24]
* MAPK3 (116470222): mitogen-activated protein kinase 3 [K04371; EC 2.7.11.24]
* AKT3 (116457903): RAC-gamma serine/threonine-protein kinase isoform X1 [K04456; EC 2.7.11.1]
* AKT2 (116480683): RAC-beta serine/threonine-protein kinase [K04456; EC 2.7.11.1]
* AKT1 (116485139): RAC-alpha serine/threonine-protein kinase isoform X1 [K04456; EC 2.7.11.1]
* 116469279: transforming protein RhoA-like [K04513]
* RHOA (116473478): transforming protein RhoA [K04513]
* INSR (116479486): insulin receptor [K04527; EC 2.7.10.1]
* 116463111: metabotropic glutamate receptor 1-like isoform X1 [K04603]
* 116463144: metabotropic glutamate receptor 1 isoform X1 [K04603]
* GRM5 (116476794): metabotropic glutamate receptor 5 isoform X1 [K04604]
* GRM2 (116473421): metabotropic glutamate receptor 2 isoform X3 [K04605]
* GRM3 (116814151): metabotropic glutamate receptor 3 isoform X1 [K04606]
* GRM4 (116460457): metabotropic glutamate receptor 4 isoform X1 [K04607]
* GRM6 (116470661): metabotropic glutamate receptor 6 [K04608]
* GRM7 (116466691): metabotropic glutamate receptor 7 isoform X1 [K04609]
* GRM8 (116814309): metabotropic glutamate receptor 8 isoform X2 [K04610]
* 116463273: guanine nucleotide-binding protein G(s) subunit alpha isoforms XLas isoform X1 [K04632]
* 116463274: neuroendocrine secretory protein 55 [K04632]
* 116463360: guanine nucleotide-binding protein G(s) subunit alpha isoforms XLas isoform X1 [K04632]
* 116463361: neuroendocrine secretory protein 55 [K04632]
* 116812065: guanine nucleotide-binding protein G(s) subunit alpha [K04632]
* GNA13 (116458484): guanine nucleotide-binding protein subunit alpha-13 [K04639]
* SPHK2 (116478244): sphingosine kinase 2 isoform X2 [K04718; EC 2.7.1.91]
* SPHK1 (116483058): sphingosine kinase 1 [K04718; EC 2.7.1.91]
* CXCR2 (116810312): C-X-C chemokine receptor type 2 [K05050]
* PDGFRB (116471711): platelet-derived growth factor receptor beta [K05089; EC 2.7.10.1]
* KIT (116467540): mast/stem cell growth factor receptor Kit isoform X1 [K05091; EC 2.7.10.1]
* AVP (116461096): arginine vasopressin [K05242]
* 116463464: platelet derived growth factor C/D [K05450]
* 116463488: platelet derived growth factor C/D [K05450]
* PDGFD (116476871): platelet-derived growth factor D isoform X1 [K05450]
* KITLG (116479070): kit ligand isoform X1 [K05461]
* FYN (116471050): tyrosine-protein kinase Fyn isoform X1 [K05703; EC 2.7.10.2]
* SYK (116475231): tyrosine-protein kinase SYK isoform X1 [K05855; EC 2.7.10.2]
* PLCB4 (116461202): 1-phosphatidylinositol 4,5-bisphosphate phosphodiesterase beta-4 isoform X1 [K05858; EC 3.1.4.11]
* PLCB1 (116461370): 1-phosphatidylinositol 4,5-bisphosphate phosphodiesterase beta-1 isoform X2 [K05858; EC 3.1.4.11]
* PLCB3 (116468938): 1-phosphatidylinositol 4,5-bisphosphate phosphodiesterase beta-3 [K05858; EC 3.1.4.11]
* PLCB2 (116481969): 1-phosphatidylinositol 4,5-bisphosphate phosphodiesterase beta-2 isoform X6 [K05858; EC 3.1.4.11]
* PLCG2 (116470775): 1-phosphatidylinositol 4,5-bisphosphate phosphodiesterase gamma-2 isoform X1 [K05859; EC 3.1.4.11]
* PTK2B (116461989): protein-tyrosine kinase 2-beta isoform X1 [K05871; EC 2.7.10.2]
* SHC1 (116469345): SHC-transforming protein 1 isoform X1 [K06279]
* MTOR (116812918): serine/threonine-protein kinase mTOR isoform X1 [K07203; EC 2.7.11.1]
* TSC1 (116475805): hamartin isoform X1 [K07206]
* TSC2 (116462653): tuberin isoform X1 [K07207]
* RHEB (116814554): GTP-binding protein Rheb [K07208]
* 116466981: LOW QUALITY PROTEIN: tyrosine-protein phosphatase non-receptor type 11-like [K07293; EC 3.1.3.48]
* PTPN11 (116477894): tyrosine-protein phosphatase non-receptor type 11 [K07293; EC 3.1.3.48]
* 116813270: LOW QUALITY PROTEIN: tyrosine-protein phosphatase non-receptor type 11-like [K07293; EC 3.1.3.48]
* KRAS (116472788): GTPase KRas isoform X1 [K07827]
* NRAS (116469568): GTPase NRas [K07828]
* RRAS (116478211): ras-related protein R-Ras [K07829]
* RRAS2 (116476491): ras-related protein R-Ras2 isoform X1 [K07830]
* MRAS (116461696): ras-related protein M-Ras isoform X1 [K07831]
* RALA (116479044): ras-related protein Ral-A [K07834]
* RALB (116462901): ras-related protein Ral-B [K07835]
* ARF1 (116458098): ADP-ribosylation factor 1 [K07937]
* 116477809: LOW QUALITY PROTEIN: ADP-ribosylation factor 1-like [K07937]
* ARF6 (116484825): ADP-ribosylation factor 6 [K07941]
* FCER1G (116473338): high affinity immunoglobulin epsilon receptor subunit gamma [K07983]
* 116461620: Rap guanine nucleotide exchange factor 3 [K08014]
* ADCY1 (116812469): adenylate cyclase type 1 [K08041; EC 4.6.1.1]
* ADCY2 (116457100): LOW QUALITY PROTEIN: adenylate cyclase type 2 [K08042; EC 4.6.1.1]
* ADCY3 (116480405): adenylate cyclase type 3 isoform X1 [K08043; EC 4.6.1.1]
* ADCY4 (116484980): adenylate cyclase type 4 isoform X1 [K08044; EC 4.6.1.1]
* ADCY5 (116466852): adenylate cyclase type 5 [K08045; EC 4.6.1.1]
* ADCY6 (116461805): adenylate cyclase type 6 [K08046; EC 4.6.1.1]
* ADCY7 (116471246): adenylate cyclase type 7 isoform X1 [K08047; EC 4.6.1.1]
* ADCY8 (116813595): adenylate cyclase type 8 isoform X1 [K08048; EC 4.6.1.1]
* ADCY9 (116462297): adenylate cyclase type 9 isoform X2 [K08049; EC 4.6.1.1]
* FCER1A (116469235): high affinity immunoglobulin epsilon receptor subunit alpha [K08089]
* MS4A2 (116468220): high affinity immunoglobulin epsilon receptor subunit beta isoform X1 [K08090]
* GAB2 (116476741): GRB2-associated-binding protein 2 [K08091]
* LPAR5 (116472587): lysophosphatidic acid receptor 5 [K08390]
* 116459240: ral guanine nucleotide dissociation stimulator [K08732]
* RALGDS (116475810): ral guanine nucleotide dissociation stimulator isoform X1 [K08732]
* GAB1 (116464438): GRB2-associated-binding protein 1 isoform X1 [K09593]
* AGT (116457859): angiotensinogen [K09821]
* CXCL8 (116467002): interleukin-8 [K10030]
* AGPAT1 (116460314): 1-acyl-sn-glycerol-3-phosphate acyltransferase alpha [K13509; EC 2.3.1.51]
* AGPAT2 (116475882): 1-acyl-sn-glycerol-3-phosphate acyltransferase beta [K13509; EC 2.3.1.51]
* AGPAT4 (116473648): 1-acyl-sn-glycerol-3-phosphate acyltransferase delta [K13523; EC 2.3.1.51, 2.3.1.-]
* AGPAT3 (116482056): 1-acyl-sn-glycerol-3-phosphate acyltransferase gamma isoform X1 [K13523; EC 2.3.1.51, 2.3.1.-]
* PLA2G4A (116457704): cytosolic phospholipase A2 [K16342; EC 3.1.1.4]
* PLA2G4C (116478269): cytosolic phospholipase A2 gamma isoform X1 [K16342; EC 3.1.1.4]
* PLA2G4E (116481592): cytosolic phospholipase A2 epsilon [K16342; EC 3.1.1.4]
* PLA2G4B (116482123): cytosolic phospholipase A2 beta [K16342; EC 3.1.1.4]
* PLA2G4D (116482184): cytosolic phospholipase A2 delta [K16342; EC 3.1.1.4]
* PLA2G4F (116482519): cytosolic phospholipase A2 zeta [K16342; EC 3.1.1.4]
* PDGFB (116458711): platelet-derived growth factor subunit B [K17386]
* 116464630: SHC-transforming protein 2 [K17447]
* SHC3 (116475219): SHC-transforming protein 3 isoform X1 [K17448]
* SHC4 (116481523): SHC-transforming protein 4 [K17449]
* CYTH4 (116458620): cytohesin-4 isoform X1 [K18441]
* CYTH2 (116478252): cytohesin-2 isoform X2 [K18441]
* CYTH1 (116482940): cytohesin-1 isoform X1 [K18441]
* CYTH3 (116810863): cytohesin-3 [K18441]
* AGPAT5 (116473843): 1-acyl-sn-glycerol-3-phosphate acyltransferase epsilon isoform X1 [K19007; EC 2.3.1.51]
* PIK3CG (116814224): phosphatidylinositol 4,5-bisphosphate 3-kinase catalytic subunit gamma isoform isoform X1 [K21289; EC 2.7.1.153]
* PIK3R5 (116458584): phosphoinositide 3-kinase regulatory subunit 5 isoform X1 [K21290]
* PIK3R6 (116458845): phosphoinositide 3-kinase regulatory subunit 6 isoform X1 [K21290]
* DNM2 (116478459): dynamin-2 isoform X2 [K23484; EC 3.6.5.5]

Name of this pathway: Phospholipase D signaling pathway - Hylobates moloch (silvery gibbon)
KEGG pathway hmh04072
Class: Environmental Information Processing > Signal transduction
